EMBL GEMs Helicobacter jaachi MIT 09 6949: Murein Biosynthesis
Organism: Helicobacter jaachi MIT 09 6949
10 reactions and 6 genes.
The model file names no subsystems; reactions are grouped by the subsystem or pathway that their identifiers have in BiGG, VMH, KEGG or MetaCyc, so a group may be only a fragment of its pathway.

1. N-Acetylneuraminate pyruvate-lyase (ACNPLYS), EC 2.5.1.56
   N-Acetyl-D-mannosamine + H2O + Phosphoenolpyruvate → N-Acetylneuraminate + Phosphate  (cytosol)
   Genes: WP_034355910.1

2. Murein D,D-carboxypeptidase (murein5p3p) (periplasm) (MDDCP5pp), EC 3.4.16.4
   H2O + Two linked disacharide pentapeptide and tripeptide murein units (uncrosslinked, middle of chain) → D-Alanine + Two linked disacharide tetrapeptide and tripeptide murein units (uncrosslinked, middle of chain)  (periplasm)

3. Murein polymerizing transglycosylase (MPTG)
   2 Undecaprenyl-diphospho-N-acetylmuramoyl-(N-acetylglucosamine)-L-ala-D-glu-meso-2,6-diaminopimeloyl-D-ala-D-ala [cytosol] → 2 H+ [cytosol] + 2 Undecaprenyl diphosphate [cytosol] + Two linked disacharide pentapeptide murein units (uncrosslinked, middle of chain) [periplasm]
   Genes: WP_034353443.1 or WP_034354170.1 or WP_081946232.1 or (WP_034354170.1 and WP_034355826.1)

4. Murein crosslinking transpeptidase 1A:(A2pm->D-ala) (periplasm) (MCTP1App)
   Two linked disacharide pentapeptide murein units (uncrosslinked, middle of chain) → D-Alanine + Two disacharide linked murein units, pentapeptide crosslinked tetrapeptide (A2pm->D-ala) (middle of chain)  (periplasm)
   Genes: WP_034352614.1 or WP_081946232.1

5. Murein D,D-carboxypeptidase (murein5px4p) (periplasm) (MDDCP1pp), EC 3.4.16.4
   H2O + Two disacharide linked murein units, pentapeptide crosslinked tetrapeptide (A2pm->D-ala) (middle of chain) → D-Alanine + Two disacharide linked murein units, tetrapeptide corsslinked tetrapeptide (A2pm->D-ala) (middle of chain)  (periplasm)

6. Murein crosslinking transpeptidase 1B:(A2pm->A2pm) (periplasm) (MCTP1Bpp)
   Two linked disacharide pentapeptide murein units (uncrosslinked, middle of chain) → D-Alanyl-D-alanine + Two disacharide linked murein units, pentapeptide corsslinked tripeptide (A2pm->A2pm) (middle of chain)  (periplasm)
   Genes: WP_034352614.1 or WP_081946232.1

7. Murein L,D-carboxypeptidase (murein5px3p) (periplasm) (MLDCP3App), EC 3.4.17.13
   H2O + Two disacharide linked murein units, pentapeptide corsslinked tripeptide (A2pm->A2pm) (middle of chain) → D-Alanyl-D-alanine + Two disacharide linked murein units, tripeptide crosslinked tripeptide (A2pm->A2pm) (middle of chain)  (periplasm)

8. Murein polymerizing transglycosylase 2 (three linked units) (MPTG2)
   Undecaprenyl-diphospho-N-acetylmuramoyl-(N-acetylglucosamine)-L-ala-D-glu-meso-2,6-diaminopimeloyl-D-ala-D-ala [cytosol] + Two linked disacharide pentapeptide murein units (uncrosslinked, middle of chain) [periplasm] → H+ [cytosol] + Undecaprenyl diphosphate [cytosol] + Three linked disacharide pentapeptide murein units (uncrosslinked, middle of chain) [periplasm]
   Genes: WP_034354170.1 or WP_081946232.1 or (WP_034354170.1 and WP_034355826.1)

9. Murein crosslinking transpeptidase 1A:(A2pm->D-ala) (periplasm) (MCTP2App)
   Three linked disacharide pentapeptide murein units (uncrosslinked, middle of chain) → 2 D-Alanine + Three disacharide linked murein units (pentapeptide crosslinked tetrapeptide (A2pm->D-ala) tetrapeptide corsslinked tetrapeptide (A2pm->D-ala)) (middle of chain)  (periplasm)
   Genes: WP_034352614.1 or WP_081946232.1

10. Murein D,D-carboxypeptidase (murein5px4px4p) (periplasm) (MDDCP2pp), EC 3.4.16.4
   H2O + Three disacharide linked murein units (pentapeptide crosslinked tetrapeptide (A2pm->D-ala) tetrapeptide corsslinked tetrapeptide (A2pm->D-ala)) (middle of chain) → D-Alanine + Three disacharide linked murein units (tetrapeptide crosslinked tetrapeptide (A2pm->D-ala) & tetrapeptide corsslinked tetrapeptide (A2pm->D-ala)) (middle of chain)  (periplasm)

Genes: WP_034355910.1, WP_034352614.1, WP_081946232.1, WP_034353443.1, WP_034354170.1, WP_034355826.1